Proline degradation in Acidilobus saccharovorans 345-15

Genome GCF_000144915.1 (Crenarchaeota); 1 of 2 orthologous groups present.

- AdhE, Succinate-semialdehyde dehydrogenase (COG1012; EC 1.2.1.16): ASAC_RS03730 (WP_013266661.1, 522 aa), ASAC_RS03915 (WP_013266698.1, 472 aa), ASAC_RS07215 (WP_048812895.1, 510 aa)
Not found in this genome: PutA (COG0506)
